Protoheme biosynthesis in Helicobacter equorum

Class: Porphyrin-containing compound metabolism. Proteins placed by automatic annotation (unreviewed entries).

Sub-pathway: protoheme from protoporphyrin-IX
Step 1 of 1: protoporphyrin ferrochelatase (EC 4.98.1.1); coproporphyrin ferrochelatase (EC 4.99.1.9). Genes: hemH (CQA54_05830, A0A3D8INL8)
  heme b + 2 H(+) = protoporphyrin IX + Fe(2+) [RHEA:22584]
  Fe-coproporphyrin III + 2 H(+) = coproporphyrin III + Fe(2+) [RHEA:49572]
